Phosphatidylcholine biosynthesis in Serendipita indica DSM 11827

Class: Phospholipid metabolism. Proteins placed by automatic annotation (unreviewed entries).

Member: phosphatidylethanolamine N-methyltransferase (EC 2.1.1.17). Genes: PIIN_10155 (G4TXW2)
  a 1,2-diacyl-sn-glycero-3-phosphoethanolamine + S-adenosyl-L-methionine = a 1,2-diacyl-sn-glycero-3-phospho-N-methylethanolamine + S-adenosyl-L-homocysteine + H(+) [RHEA:11164]
Member: phosphatidyl-N-methylethanolamine N-methyltransferase (EC 2.1.1.71). Genes: PIIN_04214 (G4TG20)
  a 1,2-diacyl-sn-glycero-3-phospho-N,N-dimethylethanolamine + S-adenosyl-L-methionine = a 1,2-diacyl-sn-glycero-3-phosphocholine + S-adenosyl-L-homocysteine + H(+) [RHEA:32739]
  a 1,2-diacyl-sn-glycero-3-phospho-N-methylethanolamine + S-adenosyl-L-methionine = a 1,2-diacyl-sn-glycero-3-phospho-N,N-dimethylethanolamine + S-adenosyl-L-homocysteine + H(+) [RHEA:32735]
